Protein export - Bufo gargarizans (Asiatic toad)
KEGG pathway bgar03060
Organism: Bufo gargarizans (Asiatic toad) (Eukaryotes > Animals > Amphibians > Anura)
Genes are placed on KEGG's reference pathway by orthology. The organism may not use every step.
Class: Genetic Information Processing > Folding, sorting and degradation

The protein export is the active transport of proteins from the cytoplasm to the exterior of the cell, or to the periplasmic compartment in Gram-negative bacteria. The sec dependent pathway is the general protein export system that transports newly synthesized proteins into or across the cell membrane. The translocation channel is formed from a conserved trimeric membrane protein complex, called the Sec61/SecY complex. The twin-arginine translocation (Tat) pathway is another protein transport system that transports folded proteins in bacteria, archaea, and chloroplasts. Many Tat systems comprise three functionally different membrane proteins, TatA, TatB, and TatC, but TatA and TatE seem to have overlapping functions, with TatA having by far the more important role.

Genes
* GET3 (122929369): ATPase GET3 [K01551; EC 7.3.2.7, 7.3.-.-]
* SRP14 (122921713): signal recognition particle subunit SRP14 [K03104]
* SRP19 (122924638): signal recognition particle subunit SRP19 [K03105]
* SRP54 (122921884): signal recognition particle 54 kDa protein [K03106; EC 3.6.5.4]
* SRP68 (122941105): signal recognition particle subunit SRP68 [K03107]
* SRP72 (122920912): signal recognition particle subunit SRP72 [K03108]
* SRP9 (122934412): signal recognition particle subunit SRP9 [K03109]
* OXA1L (122933073): YidC/Oxa1 family membrane protein insertase [K03217]
* SEC61G (122938374): protein transport protein Sec61 subunit gamma [K07342]
* SEC61B (122938825): protein transport protein Sec61 subunit beta [K09481]
* HSPA5 (122946228): endoplasmic reticulum chaperone BiP [K09490; EC 5.6.1.10]
* SEC63 (122934539): translocation protein SEC63 [K09540]
* IMMP1L (122920608): mitochondrial inner membrane protease subunit 1 [K09647; EC 3.4.21.-]
* SEC61A1 (122943629): protein transport protein Sec61 subunit alpha [K10956]
* SRPRB (122934255): signal recognition particle receptor subunit beta [K12272]
* SEC62 (122933836): translocation protein SEC62 [K12275]
* SPCS1 (122943689): signal peptidase complex subunit 1 [K12946; EC 3.4.-.-]
* SPCS3 (122940626): signal peptidase complex subunit 3 [K12948; EC 3.4.-.-]
* SEC11C (122924854): signal peptidase complex catalytic subunit SEC11C [K13280; EC 3.4.21.89]
* SEC11A (122927743): signal peptidase complex catalytic subunit SEC11A [K13280; EC 3.4.21.89]
* SRPRA (122928682): signal recognition particle receptor subunit alpha [K13431]
* SGTA (122919932): small glutamine-rich tetratricopeptide repeat-containing protein alpha isoform X1 [K16365]
* GET1 (122931828): tail-anchored protein insertion receptor [K22384]
* GET4 (122938872): Golgi to ER traffic protein 4 homolog [K23387]
* UBL4A (122946220): ubiquitin-like protein 4A [K23388]
* BAG6 (122946172): large proline-rich protein BAG6 isoform X1 [K23390]
* TMEM208 (122924159): SRP-independent targeting protein 2 [K27164]
